Organism: Enterocloster clostridioformis. Proteins placed by automatic annotation (unreviewed entries).

Sub-pathway: protein N(6)-(lipoyl)lysine from lipoate
Step 1 of 2: lipoate--protein ligase (EC 6.3.1.20). Genes: lplA (NCTC11224_00277, A0A174D486)
  L-lysyl-[lipoyl-carrier protein] + (R)-lipoate + ATP = N(6)-[(R)-lipoyl]-L-lysyl-[lipoyl-carrier protein] + AMP + diphosphate + H(+) [RHEA:49288]

Pathway: protein lipoylation via exogenous pathway (protein modification) in Enterocloster clostridioformis.
